A KEGG organism pathway
Organism: Levilactobacillus acidifarinae DSM 19394
Genes are placed on KEGG's reference pathway by orthology. The organism may not use every step.
Only part of this genome's gene assignments is listed here.

Reactions
D-Alanine + (DAG)1 (Glc)2 (GlcNAc)1 (Gro)2 (*)1 (P)2 => (Ala)1 (DAG)1 (Glc)2 (GlcNAc)1 (Gro)2 (*)1 (P)2. ATP + D-Alanine + G13185 <=> AMP + Diphosphate + G13186 (R12812, EC 6.1.1.13). Catalysed by D-alanine--poly(phosphoribitol) ligase subunit 1: dltA (JCM15949_12200).
D-Alanine + (DAG)1 (Gal)2 (Glc)1 (Gro)2 (*)1 (P)2 => (Ala)1 (DAG)1 (Gal)2 (Glc)1 (Gro)2 (*)1 (P)2. ATP + D-Alanine + G13192 <=> AMP + Diphosphate + G13193 (R12904, EC 6.1.1.13). Catalysed by D-alanine--poly(phosphoribitol) ligase subunit 1: dltA.
D-Alanine + alpha-Glycosylated WTA => (Ala)1 (Glc)1 (GlcNAc)1 (Gro)2 (ManNAc)1 (*)1 (P)2 (PP-Und)1. ATP + D-Alanine + alpha-Glycosylated WTA <=> AMP + Diphosphate + G13180 (R12863, EC 6.1.1.13). Catalysed by D-alanine--poly(phosphoribitol) ligase subunit 1: dltA.
D-Alanine + beta-Glycosylated WTA => (Ala)1 (Glc)1 (GlcNAc)1 (Gro)1 (ManNAc)1 (Rib-ol)2 (*)1 (P)3 (PP-Und)1. ATP + D-Alanine + beta-Glycosylated WTA <=> AMP + Diphosphate + G13171 (R12867, EC 6.1.1.13). Catalysed by D-alanine--poly(phosphoribitol) ligase subunit 1: dltA.
D-Alanine + alpha-O-GlcNAcylated WTA => (Ala)1 (GlcNAc)2 (Gro)2 (ManNAc)1 (Rib-ol)1 (*)1 (P)3 (PP-Und)1. ATP + D-Alanine + alpha-O-GlcNAcylated WTA <=> AMP + Diphosphate + G13175 (R12871, EC 6.1.1.13). Catalysed by D-alanine--poly(phosphoribitol) ligase subunit 1: dltA.
D-Alanine + beta-O-GlcNAcylated WTA => (Ala)1 (GlcNAc)2 (Gro)2 (ManNAc)1 (Rib-ol)1 (*)1 (P)3 (PP-Und)1. ATP + D-Alanine + beta-O-GlcNAcylated WTA <=> AMP + Diphosphate + G13177 (R12873, EC 6.1.1.13). Catalysed by D-alanine--poly(phosphoribitol) ligase subunit 1: dltA.
D-Alanine + (GlcNAc)2 (Gro)2 (ManNAc)1 (Rib-ol)1 (*)1 (P)3 (PP-Und)1 => (Ala)1 (GlcNAc)2 (Gro)2 (ManNAc)1 (Rib-ol)1 (*)1 (P)3 (PP-Und)1. ATP + D-Alanine + G13178 <=> AMP + Diphosphate + G13179 (R12875, EC 6.1.1.13). Catalysed by D-alanine--poly(phosphoribitol) ligase subunit 1: dltA.

Name of this pathway: Teichoic acid biosynthesis - Levilactobacillus acidifarinae DSM 19394
KEGG pathway lacd00552
Class: Metabolism > Glycan biosynthesis and metabolism

Teichoic acids (TAs) are a class of cell surface glycopolymers found in the cell wall of Gram-positive bacteria. They are anionic polymers consisting of glycerol phosphate (GroP) or ribitol phosphate (RboP) repeat units linked by phosphodiester bonds. There are two types of teichoic acids: wall teichoic acid (WTA), which is attached to peptidoglycan by a disaccharide linkage unit, and lipoteichoic acid (LTA), which is attached to the plasma membrane by the Glc-DAG anchor. The repat units of both WTA and LTA may further be modified by glycosyl residues and/or D-alanine esters, generating structural variations.
